# Potri.010G118700 targets

Organism: Populus trichocarpa
Source: PlantRegMap
Method: promoter motif matches that lie in conserved elements or pass the FunTFBS conservation filter

Targets with a functional binding site (FunTFBS) (13):
Potri.001G379900, Potri.T065000, Potri.012G132900, Potri.010G222400, Potri.006G246700, Potri.016G092000, Potri.T065500, Potri.013G129600, Potri.007G003700, Potri.010G222500, Potri.017G117100, Potri.015G135200, Potri.019G021400

Targets with a motif in a conserved element (61):
Potri.001G020600, Potri.001G082700, Potri.001G299300, Potri.001G346100, Potri.002G009900, Potri.002G028500, Potri.002G036100, Potri.002G052600, Potri.002G143600, Potri.002G183700, Potri.003G040300, Potri.003G040500, Potri.003G218200, Potri.004G168400, Potri.004G178500, Potri.004G202600, Potri.005G118200, Potri.005G154700, Potri.005G154800, Potri.005G175800, Potri.006G027400, Potri.006G077200, Potri.006G135600, Potri.006G181500, Potri.006G181600,
Potri.006G216800, Potri.007G012500, Potri.007G013500, Potri.007G017500, Potri.007G120000, Potri.008G046300, Potri.008G046900, Potri.008G171800, Potri.008G177100, Potri.009G009300, Potri.009G078700, Potri.009G094300, Potri.009G102000, Potri.009G129600, Potri.010G058000, Potri.010G126700, Potri.010G157500, Potri.010G231300, Potri.011G059300, Potri.011G062100, Potri.011G068900, Potri.011G069200, Potri.011G083100, Potri.012G094300, Potri.013G137800,
Potri.013G137900, Potri.013G142900, Potri.014G067400, Potri.014G085400, Potri.014G111900, Potri.014G144300, Potri.014G144500, Potri.014G148900, Potri.014G170400, Potri.015G034600, Potri.T131400
